Acetoin degradation in Marinibacterium profundimaris

Class: Ketone degradation. Proteins placed by automatic annotation (unreviewed entries).

Other members. Genes: ATO3_06820 (A0A225NN22)
